# Glutathione metabolism - Pyramidobacter sp. YE332
KEGG pathway pyy00480
Organism: Pyramidobacter sp. YE332 (Prokaryotes > Bacteria > Synergistota > Pyramidobacter)
The steps and any description are KEGG's general ones. This genome's genes are matched to them by orthology.
Class: Metabolism > Metabolism of other amino acids

[Reactions]
5-Oxoproline => L-Glutamate. ATP + 5-Oxoproline + 2 H2O <=> ADP + Orthophosphate + L-Glutamate (R00251, EC 3.5.2.9). Catalysed by 5-oxoprolinase (ATP-hydrolysing) subunit A: RAH42_01285.
Glutathione => Cys-Gly + L-Glutamate. Glutathione + H2O <=> Cys-Gly + L-Glutamate (R00494, EC 3.4.19.13). Catalysed by gamma-glutamyltranspeptidase / glutathione hydrolase: RAH42_03135, ggt (RAH42_04630), RAH42_08285.
Glutathione + L-Amino acid => (5-L-Glutamyl)-L-amino acid + Cys-Gly. Glutathione + L-Amino acid <=> Cys-Gly + (5-L-Glutamyl)-L-amino acid (R01262, EC 2.3.2.2). Catalysed by gamma-glutamyltranspeptidase / glutathione hydrolase: RAH42_03135, ggt, RAH42_08285.
R-S-Glutathione => R-S-Cysteinylglycine + L-Glutamate. R-S-Glutathione + H2O <=> R-S-Cysteinylglycine + L-Glutamate (R03916, EC 2.3.2.2). Catalysed by gamma-glutamyltranspeptidase / glutathione hydrolase: RAH42_03135, ggt, RAH42_08285.
